Organism: Tripterygium wilfordii
Source: MapMan bin assignment (PLAZA 5.0)

Genes assigned to this bin (1):
- TWI32G0483

MapMan bin: RNA processing > pre-mRNA splicing > U12-type-intron-specific minor spliceosome > U11/U12 small nuclear ribonucleoprotein particle (snRNP) > protein factor (U11/U12-65K)
Identifier: 16.2.4.2.4
Parent bin: RNA processing > pre-mRNA splicing > U12-type-intron-specific minor spliceosome > U11/U12 small nuclear ribonucleoprotein particle (snRNP)
